Urate degradation in Marivivens niveibacter

Class: Purine metabolism. Proteins placed by automatic annotation (unreviewed entries).

Other members. Genes: BVC71_01120 (A0A251X087)
